A KEGG organism pathway
Organism: Halorubrum ezzemoulense (Prokaryotes > Archaea > Methanobacteriota > Halorubrum)
Projected from a reference pathway through KEGG orthologs, so not all of it need apply to this organism.

Genes
  EO776_08875: DNA-3-methyladenine glycosylase 2 family protein [K03660; EC 3.2.2.-, 4.2.99.18]
  nth (EO776_06365): endonuclease III [K10773; EC 3.2.2.-, 4.2.99.18]
  EO776_05260: endonuclease III [K10773; EC 3.2.2.-, 4.2.99.18]
  EO776_11680: A/G-specific adenine glycosylase [K03575; EC 3.2.2.31]
  EO776_15340: DNA polymerase sliding clamp [K04802]
  EO776_10525: flap endonuclease-1 [K04799; EC 3.1.-.-]
  EO776_10855: DNA-3-methyladenine glycosylase 2 family protein [K01247; EC 3.2.2.21]
  EO776_01320: uracil-DNA glycosylase [K21929; EC 3.2.2.27]
  EO776_12055: uracil-DNA glycosylase [K21929; EC 3.2.2.27]
  EO776_03795: deoxyribonuclease IV [K01151; EC 3.1.21.2]
  EO776_14545: DHH family phosphoesterase [K07462; EC 3.1.-.-]
  ligA (EO776_14745): NAD-dependent DNA ligase LigA [K01972; EC 6.5.1.2]

Name of this pathway: Base excision repair - Halorubrum ezzemoulense
KEGG pathway hezz03410
Class: Genetic Information Processing > Replication and repair
